EMBL GEMs Tropicibacter multivorans CECT 7557: Central Metabolism
Organism: Tropicibacter multivorans CECT 7557
4 reactions and 7 genes.
The model file names no subsystems; reactions are grouped by the subsystem or pathway that their identifiers have in BiGG, VMH, KEGG or MetaCyc, so a group may be only a fragment of its pathway.

1. Glycerol-3-phosphate dehydrogenase (FAD), EC 1.1.99.5
   Flavin adenine dinucleotide oxidized + Glycerol 3-phosphate -> Dihydroxyacetone phosphate + Flavin adenine dinucleotide reduced  (cytosol)
   Genes: WP_058288478.1

2. Inositol 2-dehydrogenase, EC 1.1.1.18
   Myo-Inositol + Nicotinamide adenine dinucleotide -> H+ + Nicotinamide adenine dinucleotide - reduced + 2-Inosose  (cytosol)
   Genes: WP_058288407.1 or WP_058289083.1 or WP_058289084.1

3. 3-oxoacid CoA-transferase (Succinyl-CoA: acetoacetate), EC 2.8.3.5
   Acetoacetate + Succinyl-CoA -> Acetoacetyl-CoA + Succinate  (cytosol)
   Genes: WP_058288564.1 or WP_058288565.1 or (WP_058288564.1 and WP_058288565.1)

4. Pyruvate,phosphate dikinase., EC 2.7.9.1
   ATP + Phosphate + Pyruvate -> AMP + H+ + Phosphoenolpyruvate + Diphosphate  (cytosol)
   Genes: WP_058288915.1

Genes: WP_058288478.1, WP_058288407.1, WP_058289083.1, WP_058289084.1, WP_058288564.1, WP_058288565.1, WP_058288915.1